Organism: Duodenibacillus massiliensis, genome GCF_928721995.1 (Betaproteobacteria); 3 of 8 orthologous groups of one pathway present.

- dxs, Deoxyxylulose-5-phosphate synthase (COG1154; EC 2.2.1.7): NXF97_RS02845 (WP_274956408.1, 634 aa)
- pdxA, 4-hydroxy-L-threonine phosphate dehydrogenase PdxA (COG1995; EC 1.1.1.262): NXF97_RS05110 (WP_274956682.1, 322 aa)
- pdxJ, Pyridoxine 5'-phosphate synthase PdxJ (COG0854; EC 2.6.99.2): NXF97_RS09425 (WP_022372565.1, 253 aa)
Not found in this genome: PdxB (COG1052), pdxK (COG2240), pdxH (COG0259), SNZ1 (COG0214), SNZ2 (COG0311)

Pathway or system: Pyridoxal phosphate biosynthesis.
